AGORA2 Bifidobacterium pseudolongum subsp Pseudolongum DSM 20099: Propanoate metabolism
Organism: Bifidobacterium pseudolongum subsp Pseudolongum DSM 20099
8 reactions and 11 genes.

reaction | equation | compartment | EC | gene rule | PMID
2-Hydroxybutyrate:NAD+ Oxidoreductase | 2-Hydroxybutyrate + NAD+ <=> 2-Oxobutanoate + H+ + NADH | cytosol | 1.1.1.27 | g.239965.CDS.414 or g.239965.CDS.1318 | -
2-Oxobutanoate formate lyase | 2-Oxobutanoate + CoA => Formate + Propanoyl-CoA | cytosol | 2.3.1.54 | g.239965.CDS.461 | -
Phosphate acetyltransferase | phosphate + Propanoyl-CoA => CoA + Propanoyl phosphate | cytosol | 2.3.1.8 | g.239965.CDS.253 | -
Propionate kinase | ADP + Propanoyl phosphate <=> ATP + Propionate | cytosol | 2.7.2.1 | g.239965.CDS.722 | -
S 2 Methyl 3 oxopropanoyl CoA pyruvate carboxyltransferase | (S)-methylmalonyl-CoA(5-) + Pyruvate <=> Oxaloacetate + Propanoyl-CoA | cytosol | - | g.239965.CDS.811 | -
Malonyl CoA pyruvate carboxytransferase | Malonyl-CoA + Pyruvate <=> Acetyl-CoA + Oxaloacetate | cytosol | - | g.239965.CDS.811 | -
Acetoacetyl Coenzyme A:Acetate Coa-Transferase | Acetoacetate + ATP + CoA => Acetoacetyl-CoA + AMP + Diphosphate | cytosol | 6.2.1.16 | (g.239965.CDS.482 or g.239965.CDS.401 or g.239965.CDS.441 or g.239965.CDS.1154) and unknown gene | -
3-Oxopropanoate:NADP+ oxidoreductase (decarboxylating, CoA-acetylating) | CoA + 3-oxopropanoate + NADP+ <=> H+ + Malonyl-CoA + NADPH | cytosol | - | g.239965.CDS.1397 | -

Genes: g.239965.CDS.414, g.239965.CDS.1318, g.239965.CDS.482, g.239965.CDS.401, g.239965.CDS.441, g.239965.CDS.1154, g.239965.CDS.811, g.239965.CDS.1397, g.239965.CDS.461, g.239965.CDS.722, g.239965.CDS.253